L-lysine degradation via saccharopine pathway in Fusarium poae

Class: Amino-acid degradation. Proteins placed by automatic annotation (unreviewed entries).

Other members. Genes: FPOA_10916 (A0A1B8AFD4), FPOA_08812 (A0A1B8APQ6)
